Organism: Chauna torquata. Proteins placed by automatic annotation (unreviewed entries).

Other members. Genes: Cyp7a1 (CHATOR_R02418, A0A7L0JRQ6)

Pathway: bile acid biosynthesis (lipid metabolism) in Chauna torquata.
